Nucleotide Salvage Pathway in Streptomyces aurantiacus NRRL ISP 5412
Subsystem of EMBL GEMs Streptomyces aurantiacus NRRL ISP 5412, a genome-scale metabolic model of Streptomyces aurantiacus NRRL ISP 5412. It holds 95 reactions and 61 genes.
The model file names no subsystems; reactions are grouped by the subsystem or pathway that their identifiers have in BiGG, VMH, KEGG or MetaCyc, so a group may be only a fragment of its pathway.

reaction | equation | compartment | EC | gene rule | PMID
23PDE2pp: 2',3'-cyclic-nucleotide phosphodiesterase (UMP) (periplasm) | 2',3'-Cyclic UMP + H2O -> 3'-UMP + H+ | periplasm | 3.1.4.16 | WP_055518992.1 | -
3NTD2pp: 3'-nucleotidase (UMP) (periplasm) | 3'-UMP + H2O -> Phosphate + Uridine | periplasm | 3.1.3.6 | WP_055518992.1 | -
23PDE4pp: 2',3'-cyclic-nucleotide phosphodiesterase (CMP) (periplasm) | 2',3'-Cyclic CMP + H2O -> 3'-cmp + H+ | periplasm | 3.1.4.16 | WP_055518992.1 | -
3NTD4pp: 3'-nucleotidase (CMP) (periplasm) | 3'-cmp + H2O -> Cytidine + Phosphate | periplasm | 3.1.3.6 | WP_055518992.1 | -
23PDE7pp: 2',3'-cyclic-nucleotide phosphodiesterase (AMP) (periplasm) | 2',3'-Cyclic AMP + H2O -> 3'-AMP + H+ | periplasm | 3.1.4.16 | WP_055518992.1 | -
3NTD7pp: 3'-nucleotidase (AMP) (periplasm) | 3'-AMP + H2O -> Adenosine + Phosphate | periplasm | 3.1.3.6 | WP_055518992.1 | -
23PDE9pp: 2',3'-cyclic-nucleotide phosphodiesterase (GMP) (periplasm) | 2',3'-Cyclic GMP + H2O -> 3'-GMP + H+ | periplasm | 3.1.4.16 | WP_055518992.1 | -
3NTD9pp: 3'-nucleotidase (GMP) (periplasm) | 3'-GMP + H2O -> Guanosine + Phosphate | periplasm | 3.1.3.6 | WP_055518992.1 | -
ADK1: Adenylate kinase | AMP + ATP <-> 2 ADP | cytosol | 2.7.4.3 | WP_055513617.1 | -
ADK3: Adentylate kinase (GTP) | AMP + GTP <-> ADP + GDP | cytosol | 2.7.4.4 | WP_055513617.1 | -
ATPHs: ATP amine hydrolysis (spontaneous) | ATP + H+ + H2O -> ITP + Ammonium | cytosol | 3.5.4.18 | none (spontaneous) | -
ADK4: Adentylate kinase (ITP) | AMP + ITP <-> ADP + IDP | cytosol | - | WP_055513617.1 | -
NTP10: Nucleoside-triphosphatase (ITP) | H2O + ITP -> H+ + IDP + Phosphate | cytosol | 3.6.1.5 | WP_055515827.1 | -
NTPP9: Nucleoside triphosphate pyrophosphorylase (itp) | H2O + ITP -> H+ + IMP + Diphosphate | cytosol | 3.6.1.8 | WP_055515899.1 or WP_055519587.1 | -
CSND: Cytosine deaminase | Cytosine + H+ + H2O -> Ammonium + Uracil | cytosol | 3.5.4.1 | WP_079103674.1 or WP_079103890.1 | -
PYNP2r: Pyrimidine-nucleoside phosphorylase (uracil) | Phosphate + Uridine <-> Alpha-D-Ribose 1-phosphate + Uracil | cytosol | 2.4.2.3 | WP_055516788.1 | -
PUNP1: Purine-nucleoside phosphorylase (Adenosine) | Adenosine + Phosphate <-> Adenine + Alpha-D-Ribose 1-phosphate | cytosol | 2.4.2.1 | WP_055519681.1 | -
PUNP2: Purine-nucleoside phosphorylase (Deoxyadenosine) | Deoxyadenosine + Phosphate <-> 2-Deoxy-D-ribose 1-phosphate + Adenine | cytosol | 2.4.2.1 | WP_055519681.1 | -
PUNP4: Purine-nucleoside phosphorylase (Deoxyguanosine) | Deoxyguanosine + Phosphate <-> 2-Deoxy-D-ribose 1-phosphate + Guanine | cytosol | 2.4.2.4 | WP_055519681.1 | -
PUNP6: Purine-nucleoside phosphorylase (Deoxyinosine) | Deoxyinosine + Phosphate <-> 2-Deoxy-D-ribose 1-phosphate + Hypoxanthine | cytosol | 2.4.2.4 | WP_055519681.1 | -
TMDPP: Thymidine phosphorylase | Phosphate + Thymidine <-> 2-Deoxy-D-ribose 1-phosphate + Thymine | cytosol | 2.4.2.4 | WP_055515314.1 | -
HXAND: Hypoxanthine dehydrogenase | H2O + Hypoxanthine + NAD+ -> H+ + NADH + Xanthine | cytosol | 1.17.1.4 | WP_055508659.1 or WP_055510909.1 or (WP_055508661.1 and WP_055510897.1 and WP_055513922.1) | -
PUNP7: Purine-nucleoside phosphorylase (Xanthosine) | Phosphate + Xanthosine <-> Alpha-D-Ribose 1-phosphate + Xanthine | cytosol | 2.4.2.1 | WP_055519681.1 | -
PUNP3: Purine-nucleoside phosphorylase (Guanosine) | Guanosine + Phosphate <-> Guanine + Alpha-D-Ribose 1-phosphate | cytosol | 2.4.2.15 | WP_055519681.1 | -
PUNP5: Purine-nucleoside phosphorylase (Inosine) | Inosine + Phosphate <-> Hypoxanthine + Alpha-D-Ribose 1-phosphate | cytosol | 2.4.2.15 | WP_055519681.1 | -
HXPRT: Hypoxanthine phosphoribosyltransferase (Hypoxanthine) | Hypoxanthine + 5-Phospho-alpha-D-ribose 1-diphosphate -> IMP + Diphosphate | cytosol | 2.4.2.8 | WP_055512337.1 | -
XAND: Xanthine dehydrogenase | H2O + NAD+ + Xanthine -> H+ + NADH + Urate | cytosol | 1.17.1.4 | WP_055508659.1 or WP_055510909.1 or WP_055514056.1 or (WP_055508661.1 and WP_055510897.1 and WP_055513922.1) | -
XPPT: Xanthine phosphoribosyltransferase | 5-Phospho-alpha-D-ribose 1-diphosphate + Xanthine -> Diphosphate + Xanthosine 5'-phosphate | cytosol | 2.4.2.8 | - | -
NTD10: 5'-nucleotidase (XMP) | H2O + Xanthosine 5'-phosphate -> Phosphate + Xanthosine | cytosol | 3.1.3.5 | WP_055518992.1 | -
PYROX: Pyrimidine oxygenase | H+ + NADH + O2 + Uracil -> NAD+ + Ureidoacrylate peracid | cytosol | - | (WP_055510977.1 and WP_055514744.1) or (WP_055510977.1 and WP_063792722.1) or (WP_055514022.1 and WP_055514744.1) or (WP_055514022.1 and WP_063792722.1) | -
URACPAH: Peroxyureidoacrylate hydrolase | H2O + Ureidoacrylate peracid -> Carbamate + H+ + Peroxyaminoacrylate | cytosol | 3.5.1.110 | WP_055518792.1 | -
CBMD: Carbamate deaminase | Carbamate + 2 H+ -> CO2 + Ammonium | cytosol | 4.2.1.104 | none (spontaneous) | -
POAACR: Peroxyaminoacrylate reductase | NADH + Peroxyaminoacrylate -> 3-Aminoacrylate + H2O + NAD+ | cytosol | - | WP_055514614.1 | -
3AMACHYD: 3-aminoacrylate hydrolase | 3-Aminoacrylate + H+ + H2O -> Malonate semialdehyde + Ammonium | cytosol | 3.5.1.- | WP_055511250.1 | -
UPPRT: Uracil phosphoribosyltransferase | 5-Phospho-alpha-D-ribose 1-diphosphate + Uracil -> Diphosphate + UMP | cytosol | 2.4.2.9 | WP_055513026.1 or WP_055515668.1 | -
NTD2: 5'-nucleotidase (UMP) | H2O + UMP -> Phosphate + Uridine | cytosol | 3.1.3.5 | WP_055518992.1 | -
URIK1: Uridine kinase  ATPUridine | ATP + Uridine -> ADP + H+ + UMP | cytosol | 2.7.1.48 | WP_055516848.1 | -
UMPK: UMP kinase | ATP + UMP <-> ADP + UDP | cytosol | 2.7.4.4 | WP_055510537.1 or WP_055519806.1 | -
URIK2: Uridine kinase (GTP:Uridine) | GTP + Uridine -> GDP + H+ + UMP | cytosol | 2.7.1.48 | WP_055516848.1 | -
CYTK1: Cytidylate kinase (CMP) | ATP + CMP <-> ADP + CDP | cytosol | 2.7.4.25 | WP_055519806.1 | -
NDPK3: Nucleoside-diphosphate kinase (ATP:CDP) | ATP + CDP <-> ADP + CTP | cytosol | 2.7.4.6 | WP_055509959.1 | -
NTP5: Nucleoside-triphosphatase (CTP) | CTP + H2O -> CDP + H+ + Phosphate | cytosol | 3.6.1.5 | WP_055515827.1 | -
RNDR3: Ribonucleoside-diphosphate reductase (CDP) | CDP + Reduced thioredoxin -> DCDP + H2O + Oxidized thioredoxin | cytosol | 1.17.4.1 | WP_055512265.1 or WP_055516595.1 or WP_055516958.1 or (WP_055512851.1 and WP_055512871.1) | -
CYTK2: Cytidylate kinase (dCMP) | ATP + DCMP <-> ADP + DCDP | cytosol | 2.7.4.25 | WP_055519806.1 | -
NDPK7: Nucleoside-diphosphate kinase (ATP:dCDP) | ATP + DCDP <-> ADP + DCTP | cytosol | 2.7.4.6 | WP_055509959.1 | -
DCTPD: DCTP deaminase | DCTP + H+ + H2O -> DUTP + Ammonium | cytosol | 3.5.4.13 | WP_055512277.1 | -
DUTPDP: DUTP diphosphatase | DUTP + H2O -> DUMP + H+ + Diphosphate | cytosol | 3.6.1.23 | WP_055507334.1 or WP_055510527.1 | -
NTD1: 5'-nucleotidase (dUMP) | DUMP + H2O -> Deoxyuridine + Phosphate | cytosol | 3.1.3.89 | WP_055518992.1 | -
DURIK1: Deoxyuridine kinase (ATP:Deoxyuridine) | ATP + Deoxyuridine -> ADP + DUMP + H+ | cytosol | 2.7.1.21 | WP_055507362.1 | -
NDPK6: Nucleoside-diphosphate kinase (ATP:dUDP) | ATP + DUDP <-> ADP + DUTP | cytosol | 2.7.4.6 | WP_055509959.1 | -
NTPP3: Nucleoside triphosphate pyrophosphorylase (dctp) | DCTP + H2O -> DCMP + H+ + Diphosphate | cytosol | 3.6.1.65 | WP_055510527.1 or WP_055511948.1 or WP_055514728.1 or WP_055515899.1 | -
NTD3: 5'-nucleotidase (dCMP) | DCMP + H2O -> Deoxycytidine + Phosphate | cytosol | 3.1.3.89 | WP_055518992.1 | -
DCYTD: Deoxycytidine deaminase | Deoxycytidine + H+ + H2O -> Deoxyuridine + Ammonium | cytosol | 3.5.4.5 | WP_079103958.1 | -
NTPP4: Nucleoside triphosphate pyrophosphorylase (ctp) | CTP + H2O -> CMP + H+ + Diphosphate | cytosol | 3.6.1.8 | WP_055511948.1 or WP_055514728.1 or WP_055515899.1 | -
DGUNC: Diguanylate cyclase | 2 GTP -> 2 Diphosphate + Cyclic diguanosine monophosphate | cytosol | - | WP_055507070.1 or WP_055508505.1 or WP_055515264.1 or WP_055516343.1 or WP_055518414.1 or WP_055519258.1 or WP_079103279.1 | -
GTPH1: GTP diphosphohydrolase | GTP + 2 H2O -> GMP + 2 H+ + 2 Phosphate | cytosol | 3.6.1.5 | WP_063792946.1 | -
GK1: Guanylate kinase (GMP:ATP) | ATP + GMP <-> ADP + GDP | cytosol | 2.7.4.8 | WP_055519139.1 or WP_079103521.1 | -
NTD9: 5'-nucleotidase (GMP) | GMP + H2O -> Guanosine + Phosphate | cytosol | 3.1.3.5 | WP_055518992.1 | -
GTPHs: GTP amine hydrolysis (spontaneous) | GTP + H+ + H2O -> Ammonium + XTP | cytosol | - | none (spontaneous) | -
NTPP11: Nucleoside triphosphate pyrophosphorylase (xtp) | H2O + XTP -> H+ + Diphosphate + Xanthosine 5'-phosphate | cytosol | 3.6.1.66 | WP_055519587.1 | -
LDGUNPD: Linear diguanylate phosphodiesterase | H2O + 5-Phosphoguanylyl(3->5)guanosine -> 2 GMP + H+ | cytosol | - | - | -
NDPK1: Nucleoside-diphosphate kinase (ATP:GDP) | ATP + GDP <-> ADP + GTP | cytosol | 2.7.4.6 | WP_055509959.1 | -
NDPK2: Nucleoside-diphosphate kinase (ATP:UDP) | ATP + UDP <-> ADP + UTP | cytosol | 2.7.4.6 | WP_055509959.1 | -
NTPP8: Nucleoside triphosphate pyrophosphorylase (utp) | H2O + UTP -> H+ + Diphosphate + UMP | cytosol | 3.6.1.8 | WP_055515899.1 | -
NNATr: Nicotinate-nucleotide adenylyltransferase | ATP + H+ + Nicotinate D-ribonucleotide <-> Deamino-NAD+ + Diphosphate | cytosol | 2.7.7.18 | WP_055509914.1 | -
NTD4: 5'-nucleotidase (CMP) | CMP + H2O -> Cytidine + Phosphate | cytosol | 3.1.3.91 | WP_055518992.1 | -
CYTD: Cytidine deaminase | Cytidine + H+ + H2O -> Ammonium + Uridine | cytosol | 3.5.4.5 | WP_079103711.1 or WP_079103958.1 | -
CYTDK1: ATP:cytidine 5'-phosphotransferase | ATP + Cytidine -> ADP + CMP + H+ | cytosol | 2.7.1.48 | WP_055516848.1 | -
CYTDK2: Cytidine kinase (GTP) | Cytidine + GTP -> CMP + GDP + H+ | cytosol | 2.7.1.48 | WP_055516848.1 | -
NTD7: 5'-nucleotidase (AMP) | AMP + H2O -> Adenosine + Phosphate | cytosol | 3.1.3.5 | WP_055518992.1 | -
ADA: Adenosine deaminase | Adenosine + H+ + H2O -> Inosine + Ammonium | cytosol | 3.5.4.4 | WP_055510220.1 or WP_055515303.1 or WP_055516871.1 | -
ADNK1: Adenosine kinase | Adenosine + ATP -> ADP + AMP + H+ | cytosol | 2.7.1.74 | WP_055513617.1 or WP_055518857.1 | -
NTP3: Nucleoside-triphosphatase (GTP) | GTP + H2O -> GDP + H+ + Phosphate | cytosol | 3.6.5.6 | WP_055515827.1 | -
NTPP2: Nucleoside triphosphate pyrophosphorylase (gtp) | GTP + H2O -> GMP + H+ + Diphosphate | cytosol | 3.6.1.8 | WP_055515899.1 | -
NTPP6: Nucleoside triphosphate pyrophosphorylase (atp) | ATP + H2O -> AMP + H+ + Diphosphate | cytosol | 3.6.1.8 | WP_055515899.1 | -
NTPTP2: Nucleoside triphosphate tripolyhydrolase | GTP + H2O -> Guanosine + Inorganic triphosphate | cytosol | - | WP_055518230.1 | -
RNDR1: Ribonucleoside-diphosphate reductase (ADP) | ADP + Reduced thioredoxin -> DADP + H2O + Oxidized thioredoxin | cytosol | 1.17.4.1 | WP_055512265.1 or WP_055516595.1 or WP_055516958.1 or (WP_055512851.1 and WP_055512871.1) | -
DADK: Deoxyadenylate kinase | ATP + DAMP <-> ADP + DADP | cytosol | 2.7.4.3 | WP_055508361.1 or WP_055513617.1 | -
NDPK8: Nucleoside-diphosphate kinase (ATP:dADP) | ATP + DADP <-> ADP + DATP | cytosol | 2.7.4.6 | WP_055509959.1 | -
NTPP5: Nucleoside triphosphate pyrophosphorylase (datp) | DATP + H2O -> DAMP + H+ + Diphosphate | cytosol | 3.6.1.19 | WP_055515899.1 | -
NTD6: 5'-nucleotidase (dAMP) | DAMP + H2O -> Deoxyadenosine + Phosphate | cytosol | 3.1.3.89 | WP_055518992.1 | -
DADA: Deoxyadenosine deaminase | Deoxyadenosine + H+ + H2O -> Deoxyinosine + Ammonium | cytosol | 3.5.4.4 | WP_055510220.1 or WP_055516871.1 | -
RNDR2: Ribonucleoside-diphosphate reductase (GDP) | GDP + Reduced thioredoxin -> DGDP + H2O + Oxidized thioredoxin | cytosol | 1.17.4.1 | WP_055512265.1 or WP_055516595.1 or WP_055516958.1 or (WP_055512851.1 and WP_055512871.1) | -
DGK1: Deoxyguanylate kinase (dGMP:ATP) | ATP + DGMP <-> ADP + DGDP | cytosol | 2.7.4.8 | WP_055519139.1 or WP_079103521.1 | -
NDPK5: Nucleoside-diphosphate kinase (ATP:dGDP) | ATP + DGDP <-> ADP + DGTP | cytosol | 2.7.4.6 | WP_055509959.1 | -
NTPP1: Nucleoside triphosphate pyrophosphorylase (dgtp) | DGTP + H2O -> DGMP + H+ + Diphosphate | cytosol | 3.6.1.19 | WP_055515899.1 | -
NTD8: 5'-nucleotidase (dGMP) | DGMP + H2O -> Deoxyguanosine + Phosphate | cytosol | 3.1.3.89 | WP_055518992.1 | -
NTPTP1: Nucleoside triphosphate tripolyhydrolase | DGTP + H2O -> Deoxyguanosine + Inorganic triphosphate | cytosol | 3.1.5.1 | WP_055518230.1 | -
RNDR4: Ribonucleoside-diphosphate reductase (UDP) | Reduced thioredoxin + UDP -> DUDP + H2O + Oxidized thioredoxin | cytosol | 1.17.4.1 | WP_055512265.1 or WP_055516595.1 or WP_055516958.1 or (WP_055512851.1 and WP_055512871.1) | -
RNTR1c: Ribonucleoside-triphosphate reductase (ATP) (flavodoxin) | ATP + Flavodoxin (reduced) - obsolete -> DATP + H2O + Flavodoxin (oxidized) - obsolete | cytosol | - | - | -
DTMPK: DTMP kinase | ATP + DTMP <-> ADP + DTDP | cytosol | 2.7.4.9 | WP_055507895.1 | -
NDPK4: Nucleoside-diphosphate kinase (ATP:dTDP) | ATP + DTDP <-> ADP + DTTP | cytosol | 2.7.4.6 | WP_055509959.1 | -
NTPP7: Nucleoside triphosphate pyrophosphorylase (dttp) | DTTP + H2O -> DTMP + H+ + Diphosphate | cytosol | 3.6.1.19 | WP_055510527.1 or WP_055515899.1 | -
NTD5: 5'-nucleotidase (dTMP) | DTMP + H2O -> Phosphate + Thymidine | cytosol | 3.1.3.89 | WP_055518992.1 | -
TMDK1: Thymidine kinase (ATP:thymidine) | ATP + Thymidine -> ADP + DTMP + H+ | cytosol | 2.7.1.21 | WP_055507362.1 | -

Genes: WP_055518992.1, WP_055511250.1, WP_055510220.1, WP_055515303.1, WP_055516871.1, WP_055513617.1, WP_055518857.1, WP_079103674.1, WP_079103890.1, WP_079103711.1, WP_079103958.1, WP_055516848.1, WP_055519806.1, WP_055508361.1, WP_055512277.1, WP_055519139.1, WP_079103521.1, WP_055507070.1, WP_055508505.1, WP_055515264.1, WP_055516343.1, WP_055518414.1, WP_055519258.1, WP_079103279.1, WP_055507895.1, WP_055507362.1, WP_055507334.1, WP_055510527.1, WP_063792946.1, WP_055508659.1, WP_055510909.1, WP_055508661.1, WP_055510897.1, WP_055513922.1, WP_055512337.1, WP_055509959.1, WP_055509914.1, WP_055515827.1, WP_055515899.1, WP_055519587.1, WP_055511948.1, WP_055514728.1, WP_055518230.1, WP_055514614.1, WP_055519681.1, WP_055516788.1, WP_055510977.1, WP_055514744.1, WP_063792722.1, WP_055514022.1, WP_055512265.1, WP_055516595.1, WP_055516958.1, WP_055512851.1, WP_055512871.1, WP_055515314.1, WP_055510537.1, WP_055513026.1, WP_055515668.1, WP_055518792.1, WP_055514056.1